# Glycerophospholipid metabolism - Alloacidobacterium dinghuense
KEGG pathway adin00564
Organism: Alloacidobacterium dinghuense (Prokaryotes > Bacteria > Acidobacteriota > Alloacidobacterium)
Projected from a reference pathway through KEGG orthologs, so not all of it need apply to this organism.
Class: Metabolism > Lipid metabolism

Phosphatidylcholine (PC) biosynthesis, PE => PC (module M00091, complete in this genome):
Step 1: Phosphatidylethanolamine => Phosphatidyl-N-methylethanolamine. S-Adenosyl-L-methionine + Phosphatidylethanolamine <=> S-Adenosyl-L-homocysteine + Phosphatidyl-N-methylethanolamine (R02056, EC 2.1.1.17). Catalysed by phosphatidylethanolamine/phosphatidyl-N-methylethanolamine N-methyltransferase: H7849_23415.
Step 2: Phosphatidyl-N-methylethanolamine => Phosphatidyl-N-dimethylethanolamine. S-Adenosyl-L-methionine + Phosphatidyl-N-methylethanolamine <=> S-Adenosyl-L-homocysteine + Phosphatidyl-N-dimethylethanolamine (R03424, EC 2.1.1.71). Catalysed by phosphatidylethanolamine/phosphatidyl-N-methylethanolamine N-methyltransferase: H7849_23415.
Step 3: Phosphatidyl-N-dimethylethanolamine => Phosphatidylcholine. S-Adenosyl-L-methionine + Phosphatidyl-N-dimethylethanolamine <=> S-Adenosyl-L-homocysteine + Phosphatidylcholine (R01320, EC 2.1.1.71). Catalysed by phosphatidylethanolamine/phosphatidyl-N-methylethanolamine N-methyltransferase: H7849_23415.

Phosphatidylethanolamine (PE) biosynthesis, PA => PS => PE (module M00093, complete in this genome):
Step 1: Phosphatidate => CDP-diacylglycerol. CTP + Phosphatidate <=> Diphosphate + CDP-diacylglycerol (R01799, EC 2.7.7.41). Catalysed by phosphatidate cytidylyltransferase: H7849_12620.
Step 2: CDP-diacylglycerol => Phosphatidylserine. CDP-diacylglycerol + L-Serine <=> CMP + Phosphatidylserine (R01800, EC 2.7.8.8). Catalysed by CDP-diacylglycerol---serine O-phosphatidyltransferase: pssA (H7849_01080).
Step 3: Phosphatidylserine => Phosphatidylethanolamine. Phosphatidylserine <=> Phosphatidylethanolamine + CO2 (R02055, EC 4.1.1.65). Catalysed by phosphatidylserine decarboxylase: H7849_01075.

Further reactions:
  Phosphatidylcholine => Choline phosphate + 1,2-Diacyl-sn-glycerol. Phosphatidylcholine + H2O <=> 1,2-Diacyl-sn-glycerol + Choline phosphate (R01312, EC 3.1.4.3). Catalysed by phospholipase C: H7849_11395, H7849_22745, H7849_23420, H7849_25780, H7849_26215, H7849_04325, H7849_04730, H7849_08525, H7849_08530.
  sn-Glycero-3-phosphocholine => sn-Glycerol 3-phosphate + Choline. sn-Glycero-3-phosphocholine + H2O <=> Choline + sn-Glycerol 3-phosphate (R01030, EC 3.1.4.46). Catalysed by glycerophosphoryl diester phosphodiesterase: H7849_06765.
  sn-Glycerol 3-phosphate <=> Glycerone phosphate. sn-Glycerol 3-phosphate + NAD+ <=> Glycerone phosphate + NADH + H+ (R00842, EC 1.1.1.94). Catalysed by glycerol-3-phosphate dehydrogenase (NAD(P)+): H7849_00800.
  1-Acyl-sn-glycerol 3-phosphate => Phosphatidate. Phosphatidate + CoA <=> 1-Acyl-sn-glycerol 3-phosphate + Acyl-CoA (R02241, EC 2.3.1.51). Catalysed by 1-acyl-sn-glycerol-3-phosphate acyltransferase: H7849_14655, H7849_21025.
  sn-Glycerol 3-phosphate <=> Glycerone phosphate. sn-Glycerol 3-phosphate + NADP+ <=> Glycerone phosphate + NADPH + H+ (R00844, EC 1.1.1.94). Catalysed by glycerol-3-phosphate dehydrogenase (NAD(P)+): H7849_00800.
  sn-Glycerol 3-phosphate <=> Glycerone phosphate. sn-Glycerol 3-phosphate + FAD <=> Glycerone phosphate + FADH2 (R00848, EC 1.1.5.3). Catalysed by glycerol-3-phosphate dehydrogenase: H7849_10670.
  sn-Glycerol 3-phosphate => 1-Acyl-sn-glycerol 3-phosphate. Acyl phosphate + sn-Glycerol 3-phosphate <=> 1-Acyl-sn-glycerol 3-phosphate + Orthophosphate (R12241, EC 2.3.1.275). Catalysed by acyl phosphate:glycerol-3-phosphate acyltransferase: plsY (H7849_00795).
  Phosphatidylethanolamine => Ethanolamine phosphate + 1,2-Diacyl-sn-glycerol. Phosphatidylethanolamine + H2O <=> 1,2-Diacyl-sn-glycerol + Ethanolamine phosphate (R02052, EC 3.1.4.3). Catalysed by phospholipase C: H7849_11395, H7849_22745, H7849_23420, H7849_25780, H7849_26215, H7849_04325, H7849_04730, H7849_08525, H7849_08530.
  Ethanolamine <=> Acetaldehyde. Ethanolamine <=> Acetaldehyde + Ammonia (R00749, EC 4.3.1.7). Catalysed by ethanolamine ammonia-lyase large subunit: H7849_25440; ethanolamine ammonia-lyase small subunit: eutC (H7849_25445).
  sn-Glycero-3-phosphoethanolamine => Ethanolamine + sn-Glycerol 3-phosphate. sn-Glycero-3-phosphoethanolamine + H2O <=> Ethanolamine + sn-Glycerol 3-phosphate (R01470, EC 3.1.4.46). Catalysed by glycerophosphoryl diester phosphodiesterase: H7849_06765.
  CDP-diacylglycerol => Phosphatidylglycerophosphate. CDP-diacylglycerol + sn-Glycerol 3-phosphate <=> CMP + Phosphatidylglycerophosphate (R01801, EC 2.7.8.5). Catalysed by CDP-diacylglycerol---glycerol-3-phosphate 3-phosphatidyltransferase: pgsA (H7849_02680).
  Phosphatidylglycerophosphate => Phosphatidylglycerol. Phosphatidylglycerophosphate + H2O <=> Phosphatidylglycerol + Orthophosphate (R02029, EC 3.1.3.27). Catalysed by phosphatidylglycerophosphatase A: H7849_00775.
  Phosphatidylglycerol => 1,2-Diacyl-sn-glycerol + 1,2-Diacyl-sn-glycerol. Phosphatidylglycerol + H2O <=> 1,2-Diacyl-sn-glycerol + sn-Glycerol 3-phosphate (R02027, EC 3.1.4.3). Catalysed by phospholipase C: H7849_11395, H7849_22745, H7849_23420, H7849_25780, H7849_26215, H7849_04325, H7849_04730, H7849_08525, H7849_08530.
  CDP-diacylglycerol + Phosphatidylglycerol => Cardiolipin. Phosphatidylglycerol + CDP-diacylglycerol <=> Cardiolipin + CMP (R02030, EC 2.7.8.41). Catalysed by cardiolipin synthase (CMP-forming): H7849_23035.

Modules complete in this genome:
  Phosphatidylcholine (PC) biosynthesis, PE => PC (M00091)
  Phosphatidylethanolamine (PE) biosynthesis, PA => PS => PE (M00093)
